Organism: Larkinella knui. Proteins placed by automatic annotation (unreviewed entries).

Sub-pathway: AMP from ADP
Step 1 of 1: adenylate kinase (EC 2.7.4.3). Genes: adk (EHT87_21120, A0A3P1CHK6)
  AMP + ATP = 2 ADP [RHEA:12973]

Pathway: AMP biosynthesis via salvage pathway (purine metabolism) in Larkinella knui.
